A KEGG organism pathway
Organism: Erythrobacter neustonensis (Prokaryotes > Bacteria > Alphaproteobacteria > Erythrobacter)
Derived from the reference map by orthology, which does not show that the pathway is active here.

[Genes]
- A9D12_07000: Ku protein [K10979]
- A9D12_07005: ATP-dependent DNA ligase [K01971; EC 6.5.1.1]

The pathway described above: Non-homologous end-joining - Erythrobacter neustonensis
KEGG pathway pns03450
Class: Genetic Information Processing > Replication and repair
